Protoporphyrin-IX biosynthesis in Chionoecetes opilio

Class: Porphyrin-containing compound metabolism. Proteins placed by automatic annotation (unreviewed entries).

Sub-pathway: 5-aminolevulinate from glycine
Step 1 of 1: 5-aminolevulinate synthase (EC 2.3.1.37). Genes: ALAS2 (GWK47_000711, A0A8J5CSG7)
  succinyl-CoA + glycine + H(+) = 5-aminolevulinate + CO2 + CoA [RHEA:12921]

Sub-pathway: coproporphyrinogen-III from 5-aminolevulinate
Step 1 of 4: porphobilinogen synthase (EC 4.2.1.24). Genes: ALAD (GWK47_013087, A0A8J4XVQ8)
  2 5-aminolevulinate = porphobilinogen + 2 H2O + H(+) [RHEA:24064]
Step 3 of 4: uroporphyrinogen-III synthase (EC 4.2.1.75). Genes: UROS (GWK47_012712, A0A8J4Y149)
  hydroxymethylbilane = uroporphyrinogen III + H2O [RHEA:18965]
Step 4 of 4: uroporphyrinogen decarboxylase (EC 4.1.1.37). Genes: UROD (GWK47_029696, A0A8J5D1X3)
  uroporphyrinogen III + 4 H(+) = coproporphyrinogen III + 4 CO2 [RHEA:19865]

Sub-pathway: protoporphyrin-IX from protoporphyrinogen-IX
Step 1 of 1: protoporphyrinogen oxidase (EC 1.3.3.4). Genes: PPOX (GWK47_020157, A0A8J4XQW4)
  protoporphyrinogen IX + 3 O2 = protoporphyrin IX + 3 H2O2 [RHEA:25576]

Not placed at a step:
Other members. Genes: HMBS (GWK47_020109, A0A8J4XPY3), Coprox (GWK47_027514, A0A8J8W9Z2)
